Cell division > DNA replication > organelle machinery > type-Ia DNA topoisomerase
Physcomitrium patens, MapMan bin assignment (MapMan store resource 542)

Identifier: 13.1.6.4
Parent bin: Cell division > DNA replication > organelle machinery

Genes assigned to this bin (2):
- pp3c23_11430v3.1
- pp3c24_9990v3.1
